Target: Bdnf
Organism: Mus musculus (translated from human by orthology)
Identifier: P21237
Protein name: Neurotrophic factor BDNF precursor form

Regulation collected from pathway and interaction resources:
1. Ntf4 (Neurotrophin-4) activates Bdnf [HINT, IntAct, SPIKE, Wang; PMID 10631974, 29997244, 8241191, 25241761, 16189514, 7703225]
2. Ntrk2 (BDNF/NT-3 growth factors receptor) acts on Bdnf [AlzPathway, BioGRID, CellCall, DIP, HINT, HPMR, HPRD, Lit-BM-17, PhosphoPoint, Wang; PMID 9775403, 21651720, 9312147, 11855816, 7644540]
3. Ntf3 (Neurotrophin-3) activates Bdnf [BioGRID, DIP, HINT, HPRD, SPIKE, Wang; PMID 7703225, 33961781, 8241191, 17145710]
4. Mbtps1 (Membrane-bound transcription factor site-1 protease) acts on Bdnf [HPRD, HPRD-phos; PMID 11152678, 9990022]
5. Chek2 (Serine/threonine-protein kinase Chk2) acts on Bdnf [PhosphoSite, iPTMnet; PMID 23712400]
6. Pou4f3 (POU domain, class 4, transcription factor 3) activates Bdnf [SPIKE; PMID 15465029]
7. Signalling regulators without a cited paper, each activates Bdnf: Adam17, Cntf, Fgf13, Mapk3, Mc4r, Mmp3, Mmp7, Plg, Pomc, Tnf [Wang]
8. Signalling regulators without a cited paper, each inhibits Bdnf: Htt [SPIKE]; Syt4, Tgm1 [Wang]
9. Creb1 (Cyclic AMP-responsive element-binding protein 1) induces transcription of Bdnf [DoRothEA-A, ExTRI, GEREDB, KEGG, NTNU.Curated, SIGNOR, TRRUST, DoRothEA confidence A; PMID 11377882, 11719924, 14735135, 16337876, 17164818, 17456785, 17599098, 18063565, 19046370, 19712055, 20100784, 21335064, 21677163, 22179316, 23946409, 25031400, 32603820, 9581763, 9581764]
10. Carf (Calcium-responsive transcription factor) induces transcription of Bdnf [ExTRI, GOA; PMID 11832218, 11832226, 20519520, 20523734, 21565403]
11. Mecp2 (Methyl-CpG-binding protein 2) represses transcription of Bdnf [SIGNOR; PMID 14593183, 18599437]
12. Ankrd11 (Ankyrin repeat domain-containing protein 11) induces transcription of Bdnf [SIGNOR; PMID 29274743]
13. Ar (Androgen receptor) regulates transcription of Bdnf [HTRIdb; PMID 20610535]
14. Kdm5c (Lysine-specific demethylase 5C) represses transcription of Bdnf [SIGNOR; PMID 31691806]
15. Nr3c1 (Glucocorticoid receptor) induces transcription of Bdnf [ExTRI, GEREDB, NTNU.Curated; PMID 12853419]
16. Pou4f3 (POU domain, class 4, transcription factor 3) induces transcription of Bdnf [GOA; PMID 15465029]
17. Rcor1 (REST corepressor 1) induces transcription of Bdnf [Pavlidis2021; PMID 18075316]
18. Rela (Transcription factor p65) induces transcription of Bdnf [HOCOMOCO, HTRI, HTRIdb, DoRothEA confidence C; PMID 18226221]
19. Sox11 (Transcription factor SOX-11) induces transcription of Bdnf [ExTRI, NTNU.Curated; PMID 22331573]
20. Sox2 induces transcription of Bdnf [Pavlidis2021; PMID 25825708]
21. Cleavage at Thr57 by Mbtps1 [HPRD; PMID 11152678, 9990022]
22. Phosphorylation at Thr64 by Chek2 [PhosphoSite]
23. Cleavage at Thr65 by Mbtps1 [HPRD; PMID 9990022]
24. Binding partners, no direction known: Creb3 [KEGG]